MapMan bin: 21 > 7 > 2
Species: Solanum tuberosum
Database: MapMan bin assignment (Mercator4 v7, UniTato)
Identifier: 21.7.2
Parent bin: 21 > 7
Child terms with annotated genes: 21 > 7 > 2 > 1 (1); 21 > 7 > 2 > 2 (4); 21 > 7 > 2 > 3 (2)

21 > 7 > 2 > 1 (1):
Soltu.DM.11G021860

21 > 7 > 2 > 2 (4):
Soltu.DM.04G003300, Soltu.DM.11G002490, Soltu.DM.01G001360, Soltu.DM.02G020260

21 > 7 > 2 > 3 (2):
- Soltu.DM.08G030220
- Soltu.DM.12G008540
